Tyrosine metabolism in Hymenobacter swuensis DY53
Subsystem of EMBL GEMs Hymenobacter swuensis DY53, a genome-scale metabolic model of Hymenobacter swuensis DY53. It holds 5 reactions and 3 genes.
The model file names no subsystems; reactions are grouped by the subsystem or pathway that their identifiers have in BiGG, VMH, KEGG or MetaCyc, so a group may be only a fragment of its pathway.

- 3-(4-Hydroxyphenyl)pyruvate + O2 => CO2 + Homogentisate in the cytosol. 4 Hydroxyphenylpyruvateoxygen oxidoreductase (EC 1.13.11.27), encoded by WP_044004859.1.
- O2 + Homogentisate => H+ + 4 Maleylacetoacetate in the cytosol. Homogentisateoxygen 1 2 oxidoreductase  decyclizing (EC 1.13.11.5), no gene assigned.
- 4 Maleylacetoacetate => 4 Fumarylacetoacetate in the cytosol. Maleylacetoacetate isomerase (EC 5.2.1.2), no gene assigned.
- H2O + 4 Fumarylacetoacetate => Acetoacetate + Fumarate + H+ in the cytosol. Fumarylacetoacetase (EC 3.7.1.2), encoded by WP_044001954.1.
- 2-Hydroxyhepta-2-4-dienedioate <=> 2-Oxohept-3-ene-1,7-dioate in the cytosol. 2-hydroxyhepta-2,4-diene-1,7-dioate isomerase, encoded by WP_044001763.1.